One subsystem of EMBL GEMs Clostridium collagenovorans DSM 3089, a genome-scale metabolic model of Clostridium collagenovorans DSM 3089: 3 reactions and 4 genes.
The model file names no subsystems; reactions are grouped by the subsystem or pathway that their identifiers have in BiGG, VMH, KEGG or MetaCyc, so a group may be only a fragment of its pathway.

1. Butyrate kinase, EC 2.7.2.7
   ATP + Butyrate (n-C4:0) => ADP + Butanoyl phosphate  (cytosol)
   Genes: WP_072831729.1

2. Phosphate butyryltransferase, EC 2.3.1.19
   Butanoyl-CoA + Phosphate <=> CoA + Butanoyl phosphate  (cytosol)
   Genes: WP_072831235.1 or WP_072831728.1

3. HCO3 equilibration reaction, EC 4.2.1.1
   CO2 + H2O <=> H+ + Bicarbonate  (cytosol)
   Genes: WP_072832475.1 (can also be spontaneous)

Genes: WP_072831729.1, WP_072832475.1, WP_072831235.1, WP_072831728.1

Subsystem: Butanoate metabolism